EMBL GEMs Methylocystis rosea SV97: Amino acids and related molecules
Organism: Methylocystis rosea SV97
5 reactions and 3 genes.
The model file names no subsystems; reactions are grouped by the subsystem or pathway that their identifiers have in BiGG, VMH, KEGG or MetaCyc, so a group may be only a fragment of its pathway.

1. Ornithine carbamoyltransferase (OCBT_1), EC 2.1.3.3
   Carbamoyl phosphate + L Ornithine <-> L-Citrulline + H+ + Phosphate  (cytosol)
   Genes: WP_018406259.1

2. O succinylhomoserine lyase  methanethiol (SHSL3), EC 4.2.99.9
   O-Succinyl-L-homoserine + Methanethiol -> H+ + L-Methionine + Succinate  (cytosol)

3. 2 keto 4 methylthiobutyrate transamination (UNK5)
   L-Aspartate + 2-keto-4-methylthiobutyrate -> L-Methionine + Oxaloacetate  (cytosol)

4. Histidinol phosphate transaminase (HSTPTr), EC 2.6.1.9
   L-Glutamate + 3-(Imidazol-4-yl)-2-oxopropyl phosphate -> 2-Oxoglutarate + H+ + L-Histidinol phosphate  (cytosol)
   Genes: WP_026223049.1

5. Ornithine transaminase (ORNTA_1), EC 2.6.1.13
   2-Oxoglutarate + L Ornithine -> L-Glutamate + L-Glutamate 5-semialdehyde  (cytosol)
   Genes: WP_018407215.1

Genes: WP_026223049.1, WP_018406259.1, WP_018407215.1